Carbohydrate-active enzymes of one genome, by CAZy family (locus or protein name [GenBank protein]).
Glycoside Hydrolases (GH) in 4 proteins; GlycosylTransferases (GT) in 27 proteins; Carbohydrate Esterases (CE) in 1 proteins; Carbohydrate-Binding Modules (CBM) in 1 proteins

GH23 (2): HH0580 [AAP77177.1]; HH1830 (MltC) [AAP78427.1]
GH23+CBM50 (1): HH1323 (DniR) [AAP77920.1]
GH25 (1): HH1510 [AAP78107.1]
GT2 (6): HH0081 [AAP76678.1]; HH0205 [AAP76802.1]; HH0204 [AAP76801.1]; HH1806 (fragment) [AAP78403.1]; HH0980 [AAP77577.1]; HH0073 [AAP76670.1]
GT2+GT2 (1): HH0773 [AAP77370.1]
GT4 (2): HH0981 [AAP77578.1]; HH0676 [AAP77273.1]
GT9 (2): HH0983 [AAP77580.1]; HH1808 [AAP78405.1]
GT10 (1): HH1776 (Ft2;HhFT2) (fragment) [AAP78373.1]
GT11 (2): HH0070 (N-term) + HH0069 (C-term) [AAP76666.1]; GDP-L-Fuc: β-LacNAc-protein / α-Neu5Ac-2,3-β-LacNAc-protein α-1,3-L-fucosyltransferase (Ft1;HhFT1;HH0072) [AAP76669.1]
GT19 (1): HH0810 (LpxB) [AAP77407.1]
GT25 (1): HH0323 (possible fragment) [AAP76920.1]
GT28 (1): HH0927 (MurG) [AAP77524.1]
GT30 (1): HH0640 (WaaA) [AAP77237.1]
GT51 (2): HH0733 [AAP77330.1]; HH0890 (PbpA) [AAP77487.1]
GT111 (2): HH_0206 [AAP76803.1]; HH_0207 (fragment) [AAP76804.1]
GT119 (2): HH_0782 (Ftsw_1) [AAP77379.1]; HH_0102 (Ftsw_2) [AAP76699.1]
GTnc (3): HH0064 [AAP76661.1]; HH_1188 [AAP77785.1]; HH_0907 [AAP77504.1]
CE11 (1): HH1015 (LpxC) [AAP77612.1]

Name of this entry: Helicobacter hepaticus ATCC 51449.